Organism: Bacteroides fluxus YIT 12057. Proteins placed by automatic annotation (unreviewed entries).

Other members. Genes: HMPREF9446_01925 (F3PT59)

Pathway: L-methionine biosynthesis via salvage pathway (amino-acid biosynthesis) in Bacteroides fluxus YIT 12057.
